Organism: Mus musculus
Source: Rat Genome Database disease ontology annotations
Evidence codes: ISO sequence orthology

Genes annotated directly (1):
- Clrn1 (clarin 1): ISO from OMIM; ISO from ClinVar PMID:11524702

Disease: retinitis pigmentosa 61
A retinitis pigmentosa that has material basis in mutation in the CLRN1 gene on chromosome 3q25.
Identifier: DOID:0110373
Synonyms: RP61
Parent terms: is a retinitis pigmentosa
